Cell cycle organisation > germline development > male germ cell division > regulatory factor (DUO3)
Oryza sativa ssp. indica, MapMan bin assignment (PLAZA 5.0)

Identifier: 13.7.1.3
Parent bin: Cell cycle organisation > germline development > male germ cell division

Genes assigned to this bin (1):
- OsR498G0306769800.01
